# Cell cycle organisation > organelle division > plastid division > peptidoglycan system > UDP-N-acetylmuramic acid pentapeptide formation

Organism: Anthoceros agrestis
Source: MapMan bin assignment (PLAZA 5.0)

Cell cycle organisation > organelle division > plastid division > peptidoglycan system > UDP-N-acetylmuramic acid pentapeptide formation > enzyme MurC (1):
AagrBONN_evm.TU.Sc2ySwM_368.481

Cell cycle organisation > organelle division > plastid division > peptidoglycan system > UDP-N-acetylmuramic acid pentapeptide formation > enzyme MurD (1):
AagrBONN_evm.TU.Sc2ySwM_228.434

Cell cycle organisation > organelle division > plastid division > peptidoglycan system > UDP-N-acetylmuramic acid pentapeptide formation > enzyme MurE (1):
AagrBONN_evm.TU.Sc2ySwM_228.1600

Cell cycle organisation > organelle division > plastid division > peptidoglycan system > UDP-N-acetylmuramic acid pentapeptide formation > enzyme MurF (1):
- AagrBONN_evm.TU.Sc2ySwM_362.2345

Identifier: 13.6.1.8.2
Parent bin: Cell cycle organisation > organelle division > plastid division > peptidoglycan system
Child terms with annotated genes: Cell cycle organisation > organelle division > plastid division > peptidoglycan system > UDP-N-acetylmuramic acid pentapeptide formation > enzyme MurC (1); Cell cycle organisation > organelle division > plastid division > peptidoglycan system > UDP-N-acetylmuramic acid pentapeptide formation > enzyme MurD (1); Cell cycle organisation > organelle division > plastid division > peptidoglycan system > UDP-N-acetylmuramic acid pentapeptide formation > enzyme MurE (1); Cell cycle organisation > organelle division > plastid division > peptidoglycan system > UDP-N-acetylmuramic acid pentapeptide formation > enzyme MurF (1)
